Pathway: Chlorocyclohexane and chlorobenzene degradation - Ruegeria sp. THAF33
KEGG pathway rut00361
Organism: Ruegeria sp. THAF33 (Prokaryotes > Bacteria > Alphaproteobacteria > Ruegeria)
Genes are placed on KEGG's reference pathway by orthology. The organism may not use every step.
Class: Metabolism > Xenobiotics biodegradation and metabolism

Reactions
* Chloroacetic acid => Glycolate. Chloroacetic acid + H2O <=> Glycolate + Hydrochloric acid (R05287, EC 3.8.1.2). Catalysed by 2-haloacid dehalogenase: yqaB (FIU92_02930), FIU92_03115.
* 4-Chlorocatechol => 3-Chloro-cis,cis-muconate. 4-Chlorocatechol + Oxygen <=> 3-Chloro-cis,cis-muconate (R04258, EC 1.13.11.1). Catalysed by catechol 1,2-dioxygenase: npcC (FIU92_22525).
* 3-Chloro-cis,cis-muconate => Protoanemonin. 3-Chloro-cis,cis-muconate <=> Protoanemonin + Hydrochloric acid + CO2 (R05390, EC 5.5.1.1). Catalysed by muconate cycloisomerase: catB1 (FIU92_19990), catB2 (FIU92_22580).
* 4-Chlorocatechol => 5-Chloro-2-hydroxymuconic semialdehyde. 4-Chlorocatechol + Oxygen <=> 5-Chloro-2-hydroxymuconic semialdehyde (R05406, EC 1.13.11.2). Catalysed by catechol 2,3-dioxygenase: catE (FIU92_10300).
* Tetrachlorocatechol => Tetrachloro-cis,cis-muconate. Tetrachlorocatechol + Oxygen <=> Tetrachloro-cis,cis-muconate (R09134, EC 1.13.11.1). Catalysed by catechol 1,2-dioxygenase: npcC.
